Nitrogen metabolism in Saccharospirillum impatiens DSM 12546
Subsystem of EMBL GEMs Saccharospirillum impatiens DSM 12546, a genome-scale metabolic model of Saccharospirillum impatiens DSM 12546. It holds 7 reactions and 5 genes.
The model file names no subsystems; reactions are grouped by the subsystem or pathway that their identifiers have in BiGG, VMH, KEGG or MetaCyc, so a group may be only a fragment of its pathway.

1. Agmatine deaminase, EC 3.5.3.12
   Agmatine + H2O => H+ + Ammonium + N-Carbamoylputrescine  (cytosol)
   Genes: WP_028669959.1

2. N-carbamoylputrescine amidohydrolase
   2 H+ + 2 H2O + N-Carbamoylputrescine => Bicarbonate + Ammonium + Putrescine  (cytosol)

3. Allantoinase, EC 3.5.2.5
   Allantoin + H2O => Allantoate + H+  (cytosol)
   Genes: WP_037336950.1

4. GLYCL 2, EC 2.1.2.10
   CO2 + 5,10-Methylenetetrahydrofolate + Nicotinamide adenine dinucleotide - reduced + Ammonium => Glycine + Nicotinamide adenine dinucleotide + 5,6,7,8-Tetrahydrofolate  (cytosol)
   Genes: WP_028670675.1

5. Ferredoxin-nitrate reductase, EC 1.7.7.2
   2 H+ + Nitrate + 2 Reduced ferredoxin => H2O + Nitrite + 2 Oxidized ferredoxin  (cytosol)
   Genes: WP_028671533.1

6. Nitrite Reductase (Menaquinole-8, periplasm)
   3 Menaquinol 8 [cytosol] + 2 H+ [periplasm] + Nitrite [periplasm] => 3 Menaquinone 8 [cytosol] + 2 H2O [periplasm] + Ammonium [periplasm]

7. Ureidoglycolate hydrolase, EC 3.5.3.19
   2 H+ + H2O + (-)-Ureidoglycolate => CO2 + Glyoxylate + 2 Ammonium  (cytosol)
   Genes: WP_084649162.1